# Protein biosynthesis > ribosome biogenesis > large ribosomal subunit (LSU) > LSU proteome > component RPL21

Organism: Dioscorea dumetorum
Source: MapMan bin assignment (PLAZA 5.0)

Genes assigned to this bin (5):
DDU135G0010 DDU172G0006 DDU407G0639 DDU689G0308 DDU914G0196

Identifier: 17.1.2.1.21
Parent bin: Protein biosynthesis > ribosome biogenesis > large ribosomal subunit (LSU) > LSU proteome
